A KEGG organism pathway
Organism: Rhizobium croatiense (Prokaryotes > Bacteria > Alphaproteobacteria > Rhizobium)
Projected from a reference pathway through KEGG orthologs, so not all of it need apply to this organism.

## Reaction sequence 1
1. L-Glutamate => gamma-L-Glutamyl-L-cysteine. ATP + L-Glutamate + L-Cysteine <=> ADP + Orthophosphate + gamma-L-Glutamyl-L-cysteine (R00894, EC 6.3.2.2). Catalysed by glutamate---cysteine ligase: PYR68_02270.
2. gamma-L-Glutamyl-L-cysteine => Glutathione. ATP + gamma-L-Glutamyl-L-cysteine + Glycine <=> ADP + Orthophosphate + Glutathione (R00497, EC 6.3.2.3). Catalysed by glutathione synthase: gshB (PYR68_21335).

## Further reactions
NADPH + Glutathione disulfide => NADP+ + Glutathione. 2 Glutathione + NADP+ <=> Glutathione disulfide + NADPH + H+ (R00115, EC 1.8.1.7). Catalysed by glutathione reductase (NADPH): gor (PYR68_10185).
Glutathione => Glutathione disulfide. Hydrogen peroxide + 2 Glutathione <=> Glutathione disulfide + 2 H2O (R00274, EC 1.11.1.9). Catalysed by glutathione peroxidase: PYR68_06285.
Glutathione => Cys-Gly + L-Glutamate. Glutathione + H2O <=> Cys-Gly + L-Glutamate (R00494, EC 3.4.19.13). Catalysed by gamma-glutamyltranspeptidase / glutathione hydrolase: ggt (PYR68_16175), ggt (PYR68_17400), PYR68_19305.
Cys-Gly => Glycine + L-Cysteine. Cys-Gly + H2O <=> L-Cysteine + Glycine (R00899, EC 3.4.11.1, 3.4.11.2). Catalysed by leucyl aminopeptidase: PYR68_05570, PYR68_20835; aminopeptidase N: pepN (PYR68_04905).
Glutathione + L-Amino acid => (5-L-Glutamyl)-L-amino acid + Cys-Gly. Glutathione + L-Amino acid <=> Cys-Gly + (5-L-Glutamyl)-L-amino acid (R01262, EC 2.3.2.2). Catalysed by gamma-glutamyltranspeptidase / glutathione hydrolase: ggt, PYR68_19305.
RX + Glutathione => R-S-Glutathione. RX + Glutathione <=> Halide + R-S-Glutathione (R03522, EC 2.5.1.18). Catalysed by glutathione S-transferase: PYR68_03235, PYR68_03830, PYR68_04040, PYR68_04075, PYR68_04305, PYR68_04405, PYR68_04800, PYR68_05705, PYR68_09920, PYR68_10440, PYR68_19080, PYR68_21130, PYR68_21260, PYR68_21400.
R-S-Glutathione => R-S-Cysteinylglycine + L-Glutamate. R-S-Glutathione + H2O <=> R-S-Cysteinylglycine + L-Glutamate (R03916, EC 2.3.2.2). Catalysed by gamma-glutamyltranspeptidase / glutathione hydrolase: ggt, PYR68_19305.
R-S-Cysteinylglycine => S-Substituted L-cysteine + Glycine. R-S-Cysteinylglycine + H2O <=> S-Substituted L-cysteine + Glycine (R04951, EC 3.4.11.1, 3.4.11.2). Catalysed by leucyl aminopeptidase: PYR68_05570, PYR68_20835; aminopeptidase N: pepN.
Glutathione <=> Cys-Gly + 5-Oxoproline (R11861, EC 4.3.2.7). Catalysed by glutathione-specific gamma-glutamylcyclotransferase: PYR68_17915.
Glutathione => Glutathione disulfide. 2 Glutathione + ROOH <=> Glutathione disulfide + H2O + ROH (R12578, EC 1.11.1.27). Catalysed by glutaredoxin/glutathione-dependent peroxiredoxin: PYR68_03095.
NADP+ => NADPH. Isocitrate + NADP+ <=> 2-Oxoglutarate + CO2 + NADPH + H+ (R00267, EC 1.1.1.42). Catalysed by isocitrate dehydrogenase: PYR68_09910.
NADP+ => NADPH. 6-Phospho-D-gluconate + NADP+ <=> D-Ribulose 5-phosphate + CO2 + NADPH + H+ (R01528, EC 1.1.1.44). Catalysed by 6-phosphogluconate dehydrogenase: gndA (PYR68_10685), gnd (PYR68_15940).
NADP+ => NADPH. beta-D-Glucose 6-phosphate + NADP+ <=> D-Glucono-1,5-lactone 6-phosphate + NADPH + H+ (R02736, EC 1.1.1.363, 1.1.1.49). Catalysed by glucose-6-phosphate 1-dehydrogenase: zwf (PYR68_01840), zwf (PYR68_04245).
L-Ornithine => Putrescine. L-Ornithine <=> Putrescine + CO2 (R00670, EC 4.1.1.17). Catalysed by ornithine decarboxylase: odc2 (PYR68_16725).

The pathway described above: Glutathione metabolism - Rhizobium croatiense
KEGG pathway rct00480
Class: Metabolism > Metabolism of other amino acids

## Modules complete in this genome
Glutathione biosynthesis, glutamate => glutathione (M00118)
